# Chromatin organisation > post-translational histone modification > histone acetylation > NuA4 histone acetyltransferase complex > TINTIN module > component EAF7

Organism: Asparagus officinalis
Source: MapMan bin assignment (PLAZA 5.0)

Genes assigned to this bin (2):
- evm.TU.AsparagusV1_03.2067.V1.1
- evm.TU.AsparagusV1_07.2913.V1.1

Identifier: 12.3.1.1.3.1
Parent bin: Chromatin organisation > post-translational histone modification > histone acetylation > NuA4 histone acetyltransferase complex > TINTIN module
